# Peptidoglycan biosynthesis - Ruminiclostridium cellulolyticum
KEGG pathway cce00550
Organism: Ruminiclostridium cellulolyticum (Prokaryotes > Bacteria > Clostridia > Ruminiclostridium)
Genes are placed on KEGG's reference pathway by orthology. The organism may not use every step.
Class: Metabolism > Glycan biosynthesis and metabolism

## Reactions
* UDP-N-acetyl-alpha-D-glucosamine => UDP-N-acetyl-3-(1-carboxyvinyl)-D-glucosamine. Phosphoenolpyruvate + UDP-N-acetyl-alpha-D-glucosamine <=> UDP-N-acetyl-3-(1-carboxyvinyl)-D-glucosamine + Orthophosphate (R00660, EC 2.5.1.7). Catalysed by UDP-N-acetylglucosamine 1-carboxyvinyltransferase: Ccel_3389, Ccel_0280.
* UDP-N-acetyl-3-(1-carboxyvinyl)-D-glucosamine => UDP-N-acetylmuramate. UDP-N-acetylmuramate + NAD+ <=> UDP-N-acetyl-3-(1-carboxyvinyl)-D-glucosamine + NADH + H+ (R03191, EC 1.3.1.98). Catalysed by UDP-N-acetylmuramate dehydrogenase: Ccel_2291.
* UDP-N-acetylmuramate => UDP-N-acetylmuramoyl-L-alanine. ATP + UDP-N-acetylmuramate + L-Alanine <=> ADP + Orthophosphate + UDP-N-acetylmuramoyl-L-alanine (R03193, EC 6.3.2.8). Catalysed by UDP-N-acetylmuramate--alanine ligase: Ccel_3096.
* UDP-N-acetylmuramoyl-L-alanine => UDP-N-acetylmuramoyl-L-alanyl-D-glutamate. ATP + UDP-N-acetylmuramoyl-L-alanine + D-Glutamate <=> ADP + Orthophosphate + UDP-N-acetylmuramoyl-L-alanyl-D-glutamate (R02783, EC 6.3.2.9). Catalysed by UDP-N-acetylmuramoylalanine--D-glutamate ligase: Ccel_1726.
* UDP-N-acetylmuramoyl-L-alanyl-gamma-D-glutamyl-L-lysine + D-Alanyl-D-alanine => UDPMurNAc(oyl-L-Ala-D-gamma-Glu-L-Lys-D-Ala-D-Ala). ATP + UDP-N-acetylmuramoyl-L-alanyl-gamma-D-glutamyl-L-lysine + D-Alanyl-D-alanine <=> ADP + Orthophosphate + UDPMurNAc(oyl-L-Ala-D-gamma-Glu-L-Lys-D-Ala-D-Ala) (R04573, EC 6.3.2.10). Catalysed by UDP-N-acetylmuramoyl-tripeptide--D-alanyl-D-alanine ligase: Ccel_0480.
* UDPMurNAc(oyl-L-Ala-D-gamma-Glu-L-Lys-D-Ala-D-Ala) + di-trans,poly-cis-Undecaprenyl phosphate => MurAc(oyl-L-Ala-D-gamma-Glu-L-Lys-D-Ala-D-Ala)-diphospho-undecaprenol. UDPMurNAc(oyl-L-Ala-D-gamma-Glu-L-Lys-D-Ala-D-Ala) + di-trans,poly-cis-Undecaprenyl phosphate <=> UMP + MurAc(oyl-L-Ala-D-gamma-Glu-L-Lys-D-Ala-D-Ala)-diphospho-undecaprenol (R05629, EC 2.7.8.13). Catalysed by phospho-N-acetylmuramoyl-pentapeptide-transferase: Ccel_0481.
* MurAc(oyl-L-Ala-D-gamma-Glu-L-Lys-D-Ala-D-Ala)-diphospho-undecaprenol => Undecaprenyl-diphospho-N-acetylmuramoyl-(N-acetylglucosamine)-L-alanyl-gamma-D-glutamyl-L-lysyl-D-alanyl-D-alanine. MurAc(oyl-L-Ala-D-gamma-Glu-L-Lys-D-Ala-D-Ala)-diphospho-undecaprenol + UDP-N-acetyl-alpha-D-glucosamine <=> Undecaprenyl-diphospho-N-acetylmuramoyl-(N-acetylglucosamine)-L-alanyl-gamma-D-glutamyl-L-lysyl-D-alanyl-D-alanine + UDP (R05662, EC 2.4.1.227). Catalysed by UDP-N-acetylglucosamine--N-acetylmuramyl-(pentapeptide) pyrophosphoryl-undecaprenol N-acetylglucosamine transferase: Ccel_0483.
* Undecaprenyl-diphospho-N-acetylmuramoyl-(N-acetylglucosamine)-L-alanyl-gamma-D-glutamyl-L-lysyl-D-alanyl-D-alanine => Undecaprenyl-diphospho-N-acetylmuramoyl-(N-acetylglucosamine)-L-alanyl-D-isoglutaminyl-L-lysyl-D-alanyl-D-alanine. ATP + Undecaprenyl-diphospho-N-acetylmuramoyl-(N-acetylglucosamine)-L-alanyl-gamma-D-glutamyl-L-lysyl-D-alanyl-D-alanine + Ammonia <=> ADP + Orthophosphate + Undecaprenyl-diphospho-N-acetylmuramoyl-(N-acetylglucosamine)-L-alanyl-D-isoglutaminyl-L-lysyl-D-alanyl-D-alanine (R05030, EC 6.3.5.13). Catalysed by lipid II isoglutaminyl synthase (glutamine-hydrolysing): Ccel_2070; lipid II isoglutaminyl synthase (glutamine-hydrolysing): Ccel_2069.
* UDP-N-acetylmuramoyl-L-alanyl-D-glutamate => UDP-N-acetylmuramoyl-L-alanyl-gamma-D-glutamyl-meso-2,6-diaminopimelate. ATP + UDP-N-acetylmuramoyl-L-alanyl-D-glutamate + meso-2,6-Diaminoheptanedioate <=> ADP + Orthophosphate + UDP-N-acetylmuramoyl-L-alanyl-gamma-D-glutamyl-meso-2,6-diaminopimelate (R02788, EC 6.3.2.13). Catalysed by UDP-N-acetylmuramoyl-L-alanyl-D-glutamate--2,6-diaminopimelate ligase: Ccel_0479.
* UDP-N-acetylmuramoyl-L-alanyl-gamma-D-glutamyl-meso-2,6-diaminopimelate + D-Alanyl-D-alanine => UDP-N-acetylmuramoyl-L-alanyl-D-glutamyl-6-carboxy-L-lysyl-D-alanyl-D-alanine. ATP + UDP-N-acetylmuramoyl-L-alanyl-gamma-D-glutamyl-meso-2,6-diaminopimelate + D-Alanyl-D-alanine <=> ADP + Orthophosphate + UDP-N-acetylmuramoyl-L-alanyl-D-glutamyl-6-carboxy-L-lysyl-D-alanyl-D-alanine (R04617, EC 6.3.2.10). Catalysed by UDP-N-acetylmuramoyl-tripeptide--D-alanyl-D-alanine ligase: Ccel_0480.
* UDP-N-acetylmuramoyl-L-alanyl-D-glutamyl-6-carboxy-L-lysyl-D-alanyl-D-alanine + di-trans,poly-cis-Undecaprenyl phosphate => Undecaprenyl-diphospho-N-acetylmuramoyl-L-alanyl-D-glutamyl-meso-2,6-diaminopimeloyl-D-alanyl-D-alanine. UDP-N-acetylmuramoyl-L-alanyl-D-glutamyl-6-carboxy-L-lysyl-D-alanyl-D-alanine + di-trans,poly-cis-Undecaprenyl phosphate <=> UMP + Undecaprenyl-diphospho-N-acetylmuramoyl-L-alanyl-D-glutamyl-meso-2,6-diaminopimeloyl-D-alanyl-D-alanine (R05630, EC 2.7.8.13). Catalysed by phospho-N-acetylmuramoyl-pentapeptide-transferase: Ccel_0481.
* Undecaprenyl-diphospho-N-acetylmuramoyl-L-alanyl-D-glutamyl-meso-2,6-diaminopimeloyl-D-alanyl-D-alanine => Undecaprenyl-diphospho-N-acetylmuramoyl-(N-acetylglucosamine)-L-alanyl-D-glutamyl-meso-2,6-diaminopimeloyl-D-alanyl-D-alanine. Undecaprenyl-diphospho-N-acetylmuramoyl-L-alanyl-D-glutamyl-meso-2,6-diaminopimeloyl-D-alanyl-D-alanine + UDP-N-acetyl-alpha-D-glucosamine <=> Undecaprenyl-diphospho-N-acetylmuramoyl-(N-acetylglucosamine)-L-alanyl-D-glutamyl-meso-2,6-diaminopimeloyl-D-alanyl-D-alanine + UDP (R05032, EC 2.4.1.227). Catalysed by UDP-N-acetylglucosamine--N-acetylmuramyl-(pentapeptide) pyrophosphoryl-undecaprenol N-acetylglucosamine transferase: Ccel_0483.
* UDP-N-acetyl-3-(1-carboxyvinyl)-D-glucosamine => UDP-N-acetylmuramate. UDP-N-acetylmuramate + NADP+ <=> UDP-N-acetyl-3-(1-carboxyvinyl)-D-glucosamine + NADPH + H+ (R03192, EC 1.3.1.98). Catalysed by UDP-N-acetylmuramate dehydrogenase: Ccel_2291.
* D-Alanine <=> D-Alanyl-D-alanine. ATP + 2 D-Alanine <=> ADP + Orthophosphate + D-Alanyl-D-alanine (R01150, EC 6.3.2.4). Catalysed by D-alanine-D-alanine ligase: Ccel_0283.
* trans,trans-Farnesyl diphosphate => di-trans,poly-cis-Undecaprenyl diphosphate. trans,trans-Farnesyl diphosphate + 8 Isopentenyl diphosphate <=> di-trans,poly-cis-Undecaprenyl diphosphate + 8 Diphosphate (R06447, EC 2.5.1.31). Catalysed by undecaprenyl diphosphate synthase: Ccel_0447.
* di-trans,poly-cis-Undecaprenyl diphosphate => di-trans,poly-cis-Undecaprenyl phosphate. di-trans,poly-cis-Undecaprenyl diphosphate + H2O <=> di-trans,poly-cis-Undecaprenyl phosphate + Orthophosphate (R05627, EC 3.6.1.27). Catalysed by undecaprenyl-diphosphatase: Ccel_1147; undecaprenyl-diphosphatase: Ccel_1555, Ccel_3348.

## Other genes on the map
* Ccel_2876: glycosyl transferase family 51 [K05366; EC 2.4.99.28, 3.4.16.4]
* Ccel_2560: penicillin-binding protein 2 [K05515; EC 3.4.16.4]
* Ccel_1486: penicillin-binding protein transpeptidase [K05515; EC 3.4.16.4]
* Ccel_0478: penicillin-binding protein transpeptidase [K08384]
* Ccel_2476: penicillin-binding protein transpeptidase [K05364]
* Ccel_1749: peptidase S11 D-alanyl-D-alanine carboxypeptidase 1 [K07258; EC 3.4.16.4]
* Ccel_1370: peptidase S11 D-alanyl-D-alanine carboxypeptidase 1 [K07258; EC 3.4.16.4]
* Ccel_0487: peptidase S11 D-alanyl-D-alanine carboxypeptidase 1 [K07258; EC 3.4.16.4]
* Ccel_0520: peptidase S11 D-alanyl-D-alanine carboxypeptidase 1 [K07258; EC 3.4.16.4]
